A KEGG organism pathway
Organism: Coprobacter secundus subsp. similis (Prokaryotes > Bacteria > Bacteroidota > Coprobacter)
The steps and any description are KEGG's general ones. This genome's genes are matched to them by orthology.

Genes
- mnmA2 (Cop2CBH44_21850): tRNA-specific 2-thiouridylase MnmA 2 [K00566; EC 2.8.1.13]
- mnmA3 (Cop2CBH44_24970): tRNA-specific 2-thiouridylase MnmA 3 [K00566; EC 2.8.1.13]
- Cop2CBH44_13030: hypothetical protein [K03639; EC 4.1.99.22]
- Cop2CBH44_00190: molybdopterin biosynthesis protein [K21029; EC 2.7.7.80]
- Cop2CBH44_00120: hypothetical protein [K03154]
- Cop2CBH44_00150: hypothetical protein [K03154]

This pathway is Sulfur relay system - Coprobacter secundus subsp. similis.
KEGG pathway copr04122
Class: Genetic Information Processing > Folding, sorting and degradation

Ubiquitin and ubiquitin-like proteins (Ubls) are signalling messengers that control many cellular functions, such as cell proliferation, apoptosis, and DNA repair. It is suggested that Ub-protein modification evolved from prokaryotic sulfurtransfer systems. Molybdenum cofactor (Moco) and thiamin are sulfur-containing cofactors whose biosynthesis includes a key sulfur transfer step that uses unique sulfur carrier proteins, MoaD and ThiS. Ubiquitin, MoaD, and ThiS are all structurally related proteins whose C-termini are activated through adenylation by homologous E1-like enzymes. s2T biosynthesis may share similar chemistry with Moco and thiamin synthesis. In Saccharomyces cerevisiae, Urm1 and Uba4 function as part of a ubl protein conjugation system, though they have sequence homology to bacterial sulfur-transfer enzymes and the ability to function in sulfur transfer.
